Organism: Marchantia polymorpha

Inferred computationally, by protein orthology, from the curated rice pathway; names of forms and residue numbers follow that pathway's proteins.

Steps, following the curated links (steps without a link are placed after those that make their inputs):

Step 1: 18:1-16:1-MGDG->18:2-16:1-MGDG
Equation: 18:1-16:1-MGDG -> 18:2-16:1-MGDG
Compartment: cytosol
Catalyst: Omega-6-fatty acid desaturase, omega-6 fatty acid desaturase activity
Where:
  Omega-6-fatty acid desaturase = any of Mp2g02590, Mp4g24020
Leads to: step 2

Step 2: 18:2-16:1-MGDG->18:3-16:1-MGDG
Equation: 18:2-16:1-MGDG -> 18:3-16:1-MGDG
Compartment: cytosol
Catalyst: Mp5g20700, omega-3 fatty acid desaturase activity (EC 1.14.99)
Leads to: step 3

Step 3: 18:3-16:1-MGDG->18:3-16:2-MGDG
Equation: 18:3-16:1-MGDG -> 18:3-16:2-MGDG
Compartment: cytosol
Catalyst: Omega-6-fatty acid desaturase, omega-6 fatty acid desaturase activity
Leads to: step 8

Step 4: 18:2-16:1-MGDG->18:2-16:2-MGDG
Equation: 18:2-16:1-MGDG -> 18:2-16:2-MGDG
Compartment: cytosol
Catalyst: Omega-6-fatty acid desaturase, omega-6 fatty acid desaturase activity
Leads to: step 9

Step 5: 18:1-16:1-MGDG->18:1-16:2-MGDG
Equation: 18:1-16:1-MGDG -> 18:1-16:2-MGDG
Compartment: cytosol
Catalyst: Omega-6-fatty acid desaturase, omega-6 fatty acid desaturase activity
Leads to: step 10, step 6

Step 6: 18:1-16:2-MGDG->18:2-16:2-MGDG
Equation: 18:1-16:2-MGDG -> 18:2-16:2-MGDG
Compartment: cytosol
Catalyst: Omega-6-fatty acid desaturase, omega-6 fatty acid desaturase activity
Leads to: step 9, step 7

Step 7: 18:2-16:2-MGDG->18:3-16:2-MGDG
Equation: 18:2-16:2-MGDG -> 18:3-16:2-MGDG
Compartment: cytosol
Catalyst: Mp5g20700, omega-3 fatty acid desaturase activity (EC 1.14.99)
Leads to: step 8

Step 8: 18:3-16:2-MGDG->18:3-16:3-MGDG
Equation: 18:3-16:2-MGDG -> 18:3-16:3-MGDG
Compartment: cytosol
Catalyst: Mp5g20700, omega-3 fatty acid desaturase activity (EC 1.14.99)

Step 9: 18:2-16:2-MGDG->18:2-16:3-MGDG
Equation: 18:2-16:2-MGDG -> 18:2-16:3-MGDG
Compartment: cytosol
Catalyst: Mp5g20700, omega-3 fatty acid desaturase activity (EC 1.14.99)
Leads to: step 12

Step 10: 18:1-16:2-MGDG->18:1-16:3-MGDG
Equation: 18:1-16:2-MGDG -> 18:1-16:3-MGDG
Compartment: cytosol
Catalyst: Mp5g20700, omega-3 fatty acid desaturase activity (EC 1.14.99)
Leads to: step 11

Step 11: 18:1-16:3-MGDG->18:2-16:3-MGDG
Equation: 18:1-16:3-MGDG -> 18:2-16:3-MGDG
Compartment: cytosol
Catalyst: Omega-6-fatty acid desaturase, omega-6 fatty acid desaturase activity
Leads to: step 12

Step 12: 18:2-16:3-MGDG->18:3-16:3-MGDG
Equation: 18:2-16:3-MGDG -> 18:3-16:3-MGDG
Compartment: cytosol
Catalyst: Mp5g20700, omega-3 fatty acid desaturase activity (EC 1.14.99)

Step 13: 18:1-16:0-MGDG->18:2-16:0-MGDG
Equation: 18:1-16:0-MGDG -> 18:2-16:0-MGDG
Compartment: cytosol
Catalyst: Omega-6-fatty acid desaturase, omega-6 fatty acid desaturase activity
Leads to: step 14

Step 14: 18:2-16:0-MGDG->18:3-16:0-MGDG
Equation: 18:2-16:0-MGDG -> 18:3-16:0-MGDG
Compartment: cytosol
Catalyst: Mp5g20700, omega-3 fatty acid desaturase activity (EC 1.14.99)

Step 15: 18:2-18:2-DGDG->18:3-18:2-DGDG
Equation: 18:2-18:2-DGDG -> 18:3-18:2-DGDG
Compartment: cytosol
Catalyst: Mp5g20700, omega-3 fatty acid desaturase activity (EC 1.14.99)
Leads to: step 16

Step 16: 18:3-18:2-DGDG->18:3-18:3-DGDG
Equation: 18:3-18:2-DGDG -> 18:3-18:3-DGDG
Compartment: cytosol
Catalyst: Mp5g20700, omega-3 fatty acid desaturase activity (EC 1.14.99)

Step 17: 18:2-18:2-DGDG->18:2-18:3-DGDG
Equation: 18:2-18:2-DGDG -> 18:2-18:3-DGDG
Compartment: cytosol
Catalyst: Mp5g20700, omega-3 fatty acid desaturase activity (EC 1.14.99)
Leads to: step 18

Step 18: 18:2-18:3-DGDG->18:3-18:3-DGDG
Equation: 18:2-18:3-DGDG -> 18:3-18:3-DGDG
Compartment: cytosol
Catalyst: Mp5g20700, omega-3 fatty acid desaturase activity (EC 1.14.99)

Step 19: 18:1-16:0-DGDG->18:2-16:0-DGDG
Equation: 18:1-16:0-DGDG -> 18:2-16:0-DGDG
Compartment: cytosol
Catalyst: Omega-6-fatty acid desaturase, omega-6 fatty acid desaturase activity
Leads to: step 20

Step 20: 18:2-16:0-DGDG->18:3-16:0-DGDG
Equation: 18:2-16:0-DGDG -> 18:3-16:0-DGDG
Compartment: cytosol
Catalyst: Mp5g20700, omega-3 fatty acid desaturase activity (EC 1.14.99)

Step 21: 18:2-18:2-MGDG->18:2-18:3-MGDG
Equation: 18:2-18:2-MGDG -> 18:2-18:3-MGDG
Compartment: cytosol
Catalyst: Mp5g20700, omega-3 fatty acid desaturase activity (EC 1.14.99)
Leads to: step 22

Step 22: 18:2-18:3-MGDG->18:3-18:3-MGDG
Equation: 18:2-18:3-MGDG -> 18:3-18:3-MGDG
Compartment: cytosol
Catalyst: Mp5g20700, omega-3 fatty acid desaturase activity (EC 1.14.99)

Step 23: 18:2-18:2-MGDG->18:3-18:2-MGDG
Equation: 18:2-18:2-MGDG -> 18:3-18:2-MGDG
Compartment: cytosol
Catalyst: Mp5g20700, omega-3 fatty acid desaturase activity (EC 1.14.99)
Leads to: step 24

Step 24: 18:3-18:2-MGDG->18:3-18:3-MGDG
Equation: 18:3-18:2-MGDG -> 18:3-18:3-MGDG
Compartment: cytosol
Catalyst: Mp5g20700, omega-3 fatty acid desaturase activity (EC 1.14.99)

Step 25: 16:0-18:2-DGDG->16:0-18:3-DGDG
Equation: 16:0-18:2-DGDG -> 16:0-18:3-DGDG
Compartment: cytosol
Catalyst: Mp5g20700, omega-3 fatty acid desaturase activity (EC 1.14.99)

Genes (3): Mp2g02590, Mp4g24020, Mp5g20700

Name of the pathway: Glycolipid desaturation
Plant Reactome R-MPO-1119300

Part of: Fatty acid and lipid metabolism